Organism: Brassica rapa
Source: MapMan bin assignment (PLAZA 5.0)

Genes assigned to this bin (1):
- BraA05t20047Z

MapMan bin: RNA biosynthesis > organelle machinery > RNA polymerase activities > plastid-encoded RNA polymerase (PEP) complex > essential co-factor components > component PAP5/TAC12
Identifier: 15.6.1.2.2.5
Parent bin: RNA biosynthesis > organelle machinery > RNA polymerase activities > plastid-encoded RNA polymerase (PEP) complex > essential co-factor components
